MapMan bin: Carbohydrate metabolism > nucleotide sugar biosynthesis > UDP-N-acetylglucosamine biosynthesis
Species: Utricularia gibba
Database: MapMan bin assignment (PLAZA 5.0)
Identifier: 3.13.9
Parent bin: Carbohydrate metabolism > nucleotide sugar biosynthesis
Child terms with annotated genes: Carbohydrate metabolism > nucleotide sugar biosynthesis > UDP-N-acetylglucosamine biosynthesis > de novo biosynthesis (4); Carbohydrate metabolism > nucleotide sugar biosynthesis > UDP-N-acetylglucosamine biosynthesis > salvage biosynthesis (1)

Carbohydrate metabolism > nucleotide sugar biosynthesis > UDP-N-acetylglucosamine biosynthesis > de novo biosynthesis (4):
unitig_0.g1393, unitig_21.g20378, unitig_744.g24697, unitig_748.g7494

Carbohydrate metabolism > nucleotide sugar biosynthesis > UDP-N-acetylglucosamine biosynthesis > salvage biosynthesis (1):
- unitig_37.g12072
